Amino sugar and nucleotide sugar metabolism - Coxiella mudrowiae
KEGG pathway cey00520
Organism: Coxiella mudrowiae (Prokaryotes > Bacteria > other Gammaproteobacteria > Coxiella)
Projected from a reference pathway through KEGG orthologs, so not all of it need apply to this organism.
Class: Metabolism > Glycan biosynthesis and metabolism

## UDP-MurNAc biosynthesis, Fru-6P => UDP-MurNAc (module M00995, complete in this genome)
1. D-Fructose 6-phosphate => D-Glucosamine 6-phosphate. L-Glutamine + D-Fructose 6-phosphate <=> L-Glutamate + D-Glucosamine 6-phosphate (R00768, EC 2.6.1.16). Catalysed by glutamine---fructose-6-phosphate transaminase (isomerizing): glmS (CleRT_01460).
2. D-Glucosamine 6-phosphate <=> alpha-D-Glucosamine 1-phosphate. alpha-D-Glucosamine 1-phosphate <=> D-Glucosamine 6-phosphate (R02060, EC 5.4.2.10). Catalysed by phosphoglucosamine mutase: glmM (CleRT_11280).
3. alpha-D-Glucosamine 1-phosphate => N-Acetyl-alpha-D-glucosamine 1-phosphate. Acetyl-CoA + alpha-D-Glucosamine 1-phosphate <=> CoA + N-Acetyl-alpha-D-glucosamine 1-phosphate (R05332, EC 2.3.1.157). Catalysed by bifunctional UDP-N-acetylglucosamine pyrophosphorylase / glucosamine-1-phosphate N-acetyltransferase: glmU (CleRT_00410).
4. N-Acetyl-alpha-D-glucosamine 1-phosphate => UDP-N-acetyl-alpha-D-glucosamine. UTP + N-Acetyl-alpha-D-glucosamine 1-phosphate <=> Diphosphate + UDP-N-acetyl-alpha-D-glucosamine (R00416, EC 2.7.7.23). Catalysed by bifunctional UDP-N-acetylglucosamine pyrophosphorylase / glucosamine-1-phosphate N-acetyltransferase: glmU.
5. UDP-N-acetyl-alpha-D-glucosamine => UDP-N-acetyl-3-(1-carboxyvinyl)-D-glucosamine. Phosphoenolpyruvate + UDP-N-acetyl-alpha-D-glucosamine <=> UDP-N-acetyl-3-(1-carboxyvinyl)-D-glucosamine + Orthophosphate (R00660, EC 2.5.1.7). Catalysed by UDP-N-acetylglucosamine 1-carboxyvinyltransferase: murA (CleRT_05150), murA (CleRT_06590).
6. UDP-N-acetyl-3-(1-carboxyvinyl)-D-glucosamine => UDP-N-acetylmuramate. UDP-N-acetylmuramate + NAD+ <=> UDP-N-acetyl-3-(1-carboxyvinyl)-D-glucosamine + NADH + H+ (R03191, EC 1.3.1.98). Catalysed by UDP-N-acetylmuramate dehydrogenase: murB (CleRT_14270). Alternatively: UDP-N-acetylmuramate + NADP+ <=> UDP-N-acetyl-3-(1-carboxyvinyl)-D-glucosamine + NADPH + H+ (R03192, EC 1.3.1.98). Catalysed by UDP-N-acetylmuramate dehydrogenase: murB.

## GDP-Man biosynthesis, Fru-6P => GDP-Man (module M01000, complete in this genome)
1. D-Fructose 6-phosphate <=> D-Mannose 6-phosphate. D-Mannose 6-phosphate <=> D-Fructose 6-phosphate (R00772, EC 5.3.1.8). Catalysed by mannose-1-phosphate guanylyltransferase / mannose-6-phosphate isomerase: rfbA (CleRT_04570), rfbA (CleRT_06010).
2. D-Mannose 6-phosphate <=> D-Mannose 1-phosphate (R01818, EC 5.4.2.8). Catalysed by phosphomannomutase / phosphoglucomutase: CleRT_13060.
3. D-Mannose 1-phosphate <=> GDP-mannose. GTP + D-Mannose 1-phosphate <=> Diphosphate + GDP-mannose (R00885, EC 2.7.7.13). Catalysed by mannose-1-phosphate guanylyltransferase / mannose-6-phosphate isomerase: rfbA.

## UDP-GlcA/GalA biosynthesis, UDP-Glc => UDP-GlcA => UDP-GalA (module M00999, complete in this genome)
1. UDP-glucose => UDP-glucuronate. UDP-glucose + H2O + 2 NAD+ <=> UDP-glucuronate + 2 NADH + 2 H+ (R00286, EC 1.1.1.22). Catalysed by UDPglucose 6-dehydrogenase: ugd (CleRT_10640).
2. UDP-glucuronate <=> UDP-D-galacturonate (R01385, EC 5.1.3.6). Catalysed by UDP-glucuronate 4-epimerase: CleRT_10660.

## UDP-Glc biosynthesis, Glc => UDP-Glc (module M00549, partly present)
1. alpha-D-Glucose => alpha-D-Glucose 6-phosphate. Reaction R01786 or R02189. No gene is listed for this step.
2. alpha-D-Glucose 6-phosphate <=> D-Glucose 1-phosphate. D-Glucose 1-phosphate <=> alpha-D-Glucose 6-phosphate (R00959, EC 5.4.2.2). Catalysed by phosphomannomutase / phosphoglucomutase: CleRT_13060.
3. D-Glucose 1-phosphate <=> UDP-glucose. UTP + D-Glucose 1-phosphate <=> Diphosphate + UDP-glucose (R00289, EC 2.7.7.9). Catalysed by UTP--glucose-1-phosphate uridylyltransferase: galU (CleRT_10600).

## Further reactions
  N-Acetylmuramic acid 6-phosphate => N-Acetylmuramate. N-Acetylmuramic acid 6-phosphate + H2O <=> N-Acetylmuramate + Orthophosphate (R11785, EC 3.1.3.105). Catalysed by N-acetyl-D-muramate 6-phosphate phosphatase: gph (CleRT_12680).
  UDP-glucose <=> UDP-alpha-D-galactose (R00291, EC 5.1.3.2). Catalysed by UDP-glucose 4-epimerase: CleRT_10750.
  alpha-D-Glucose 6-phosphate <=> beta-D-Fructose 6-phosphate (R02740, EC 5.3.1.9). Catalysed by glucose-6-phosphate isomerase: pgi (CleRT_10610).
  alpha-D-Glucose 6-phosphate <=> D-Fructose 6-phosphate (R13199, EC 5.3.1.9). Catalysed by glucose-6-phosphate isomerase: pgi.

## Modules complete in this genome
  UDP-GlcNAc biosynthesis, prokaryotes, Fru-6P => UDP-GlcNAc (M00909)
  UDP-MurNAc biosynthesis, Fru-6P => UDP-MurNAc (M00995)
  UDP-GlcA/GalA biosynthesis, UDP-Glc => UDP-GlcA => UDP-GalA (M00999)
  GDP-Man biosynthesis, Fru-6P => GDP-Man (M01000)
